Organism: Olea europaea
Source: MapMan bin assignment (PLAZA 5.0)

Genes assigned to this bin (1):
- Oeu051389.1

MapMan bin: Redox homeostasis > tocopherol biosynthesis > 4-hydroxyphenylpyruvate dioxygenase (HPPD)
Identifier: 10.6.2
Parent bin: Redox homeostasis > tocopherol biosynthesis
